Mevalonate kinase (MVK, UniProt Q5E9T8)

Organism: Bos taurus
EC: 2.7.1.36

Function
Catalyzes the phosphorylation of mevalonate to mevalonate 5-phosphate, a key step in isoprenoid and cholesterol biosynthesis.

Reactions catalysed
Mevalonic acid + Adenosine triphosphate => Mevalonic acid-5P + Adenosine diphosphate